Amino acid metabolism > biosynthesis > serine family > non-photorespiratory serine > phosphoserine phosphatase
Dioscorea dumetorum, MapMan bin assignment (PLAZA 5.0)

Identifier: 4.1.4.1.3
Parent bin: Amino acid metabolism > biosynthesis > serine family > non-photorespiratory serine

Genes assigned to this bin (1):
- DDU565G0124
